One subsystem of 10093 (GEMsforTrophicLevels), a genome-scale metabolic model of Mus pahari: 137 reactions and 107 genes (part 2 of 2).

32. HMR_0956, EC 1.14.14.1
   arachidonate + FADH2 + O2 -> 14,15-EET + FAD + H2O  (endoplasmic reticulum)
   Genes: LOC110331873 [MGP_PahariEiJ_G0012633] or LOC110329381 [MGP_PahariEiJ_G0013856] or LOC110318652 [MGP_PahariEiJ_G0014424] or LOC110328587 [MGP_PahariEiJ_G0015093] or LOC110328034 [MGP_PahariEiJ_G0015144] or LOC110328033 [MGP_PahariEiJ_G0015145] or LOC110334832 [MGP_PahariEiJ_G0020086] or LOC110334761 [MGP_PahariEiJ_G0020087] or LOC110334675 [MGP_PahariEiJ_G0020088] or MGP_PahariEiJ_G0020089 or MGP_PahariEiJ_G0020090 or LOC110334795 [MGP_PahariEiJ_G0020091] or LOC110334835 [MGP_PahariEiJ_G0020092] or LOC110334867 [MGP_PahariEiJ_G0020093] or LOC110334914 [MGP_PahariEiJ_G0020094] or LOC110334866 [MGP_PahariEiJ_G0020095] or LOC110335974 [MGP_PahariEiJ_G0020393] or LOC110335735 [MGP_PahariEiJ_G0020887] or LOC110336692 [MGP_PahariEiJ_G0021236] or LOC110313181 [MGP_PahariEiJ_G0024471] or LOC110312811 [MGP_PahariEiJ_G0024587] or MGP_PahariEiJ_G0024588 or MGP_PahariEiJ_G0024589 or LOC110320955 [MGP_PahariEiJ_G0027088] or LOC110323340 [MGP_PahariEiJ_G0028510] or LOC110323386 [MGP_PahariEiJ_G0028514] or LOC110322973 [MGP_PahariEiJ_G0028640] or MGP_PahariEiJ_G0028643 or LOC110323838 [MGP_PahariEiJ_G0028644]
   Evidence: PMID 8651708

33. HMR_0958, EC 1.13.11.34
   arachidonate + O2 -> 5(S)-HPETE  (cytosol)
   Genes: Alox5 [MGP_PahariEiJ_G0022521]
   Evidence: PMID 3118366, 3164719, 3006030

34. HMR_0959, EC 1.13.11.34
   5(S)-HPETE -> H2O + leukotriene A4  (cytosol)
   Genes: Alox5 [MGP_PahariEiJ_G0022521]
   Evidence: PMID 3164719, 3118366, 3006030

35. Glutathione Peroxidase, EC 1.11.1.9
   5(S)-HPETE + 2 GSH -> 5(S)-HETE + GSSG + H2O  (cytosol)
   Genes: Gpx1 [MGP_PahariEiJ_G0015552] or Gpx8 [MGP_PahariEiJ_G0015973] or Gpx3 [MGP_PahariEiJ_G0017498] or Gpx6 [MGP_PahariEiJ_G0019316] or MGP_PahariEiJ_G0025155 or Prdx6 [MGP_PahariEiJ_G0027999] or Gpx7 [MGP_PahariEiJ_G0028600] or Gpx2 [MGP_PahariEiJ_G0029629] or Gpx4 [MGP_PahariEiJ_G0030975]

36. HMR_0961, EC 1.13.11.31
   5(S)-HETE + 2 H+ + O2 -> H2O + leukotriene B4  (cytosol)
   Genes: Alox12 [MGP_PahariEiJ_G0017757]
   Evidence: PMID 1326548, 7929234

37. Carbonyl Reductase (NADPH), EC 1.1.1.184
   leukotriene B4 + NADP+ <-> 5-oxo-12-HETE + H+ + NADPH  (cytosol)
   Genes: LOC110329855 [MGP_PahariEiJ_G0016685] or Cbr3 [MGP_PahariEiJ_G0016686]
   Evidence: PMID 1326548, 7929234

38. HMR 0979
   5-oxo-12-HETE <-> 5-oxo-6-trans-LTB4  (cytosol)
   Evidence: PMID 1326548, 7929234

39. Carbonyl Reductase (NADPH), EC 1.1.1.184
   5,12-DiHETE + NADP+ <-> 5-oxo-12-HETE + H+ + NADPH  (cytosol)
   Genes: LOC110329855 [MGP_PahariEiJ_G0016685] or Cbr3 [MGP_PahariEiJ_G0016686] or LOC110325487 [MGP_PahariEiJ_G0030308]
   Evidence: PMID 7929234, 1326548

40. Leukotriene-B4 20-Monooxygenase, EC 1.14.13.30
   H+ + leukotriene B4 + NADPH + O2 -> 5,12,20-TriHETE + H2O + NADP+  (cytosol)
   Evidence: PMID 10224163, 2377602, 9837935

41. HMR_0969, EC 1.14.13.30
   5(S)-HETE + H+ + NADPH + O2 -> 20-hydroxy-5S-HETE + H2O + NADP+  (cytosol)
   Genes: LOC110335465 [MGP_PahariEiJ_G0020392] or LOC110335974 [MGP_PahariEiJ_G0020393] or LOC110335957 [MGP_PahariEiJ_G0020395] or LOC110335956 [MGP_PahariEiJ_G0020396] or LOC110335593 [MGP_PahariEiJ_G0020401] or LOC110336552 [MGP_PahariEiJ_G0021671] or MGP_PahariEiJ_G0028643
   Evidence: PMID 7929234, 1326548

42. HMR_0971, EC 1.13.11.34
   5(S)-HETE + 2 H+ + O2 -> 5,15-DiHETE + H2O  (cytosol)
   Genes: Alox5 [MGP_PahariEiJ_G0022521]
   Evidence: PMID 1326548, 7929234

43. HMR_0973, EC 1.1.1.184
   5(S)-HETE + NADP+ <-> 5-oxo-ETE + H+ + NADPH  (cytosol)
   Genes: LOC110329855 [MGP_PahariEiJ_G0016685] or Cbr3 [MGP_PahariEiJ_G0016686] or LOC110325487 [MGP_PahariEiJ_G0030308]
   Evidence: PMID 1326548, 7929234

44. HMR_0976, EC 1.13.11.31
   5-oxo-ETE + 2 H+ + O2 -> 5-oxo-12-HETE + H2O  (cytosol)
   Genes: Alox12 [MGP_PahariEiJ_G0017757]
   Evidence: PMID 7929234, 1326548

45. Arachidonate 12-Lipoxygenase, EC 1.13.11.31
   2 5-oxo-ETE + O2 -> 2 5-oxo-12-HETE  (cytosol)
   Genes: Alox12 [MGP_PahariEiJ_G0017757]
   Evidence: PMID 1326548, 7929234

46. HMR_0988, EC 1.11.1.9
   15(S)-HETE + GSSG + H2O <-> 15(S)-HPETE + 2 GSH  (cytosol)
   Genes: Gpx1 [MGP_PahariEiJ_G0015552] or Gpx8 [MGP_PahariEiJ_G0015973] or Gpx3 [MGP_PahariEiJ_G0017498] or Gpx6 [MGP_PahariEiJ_G0019316] or MGP_PahariEiJ_G0025155 or Prdx6 [MGP_PahariEiJ_G0027999] or Gpx7 [MGP_PahariEiJ_G0028600] or Gpx2 [MGP_PahariEiJ_G0029629] or Gpx4 [MGP_PahariEiJ_G0030975]

47. HMR_0991, EC 1.14.14.1
   15(S)-HPETE <-> 15H-11,12-EETA  (cytosol)
   Genes: LOC110331873 [MGP_PahariEiJ_G0012633] or LOC110329381 [MGP_PahariEiJ_G0013856] or LOC110318652 [MGP_PahariEiJ_G0014424] or LOC110328587 [MGP_PahariEiJ_G0015093] or LOC110328034 [MGP_PahariEiJ_G0015144] or LOC110328033 [MGP_PahariEiJ_G0015145] or LOC110334832 [MGP_PahariEiJ_G0020086] or LOC110334761 [MGP_PahariEiJ_G0020087] or LOC110334675 [MGP_PahariEiJ_G0020088] or MGP_PahariEiJ_G0020089 or MGP_PahariEiJ_G0020090 or LOC110334795 [MGP_PahariEiJ_G0020091] or LOC110334835 [MGP_PahariEiJ_G0020092] or LOC110334867 [MGP_PahariEiJ_G0020093] or LOC110334914 [MGP_PahariEiJ_G0020094] or LOC110334866 [MGP_PahariEiJ_G0020095] or LOC110335974 [MGP_PahariEiJ_G0020393] or LOC110335735 [MGP_PahariEiJ_G0020887] or LOC110336692 [MGP_PahariEiJ_G0021236] or LOC110313181 [MGP_PahariEiJ_G0024471] or LOC110312811 [MGP_PahariEiJ_G0024587] or MGP_PahariEiJ_G0024588 or MGP_PahariEiJ_G0024589 or LOC110320955 [MGP_PahariEiJ_G0027088] or LOC110323340 [MGP_PahariEiJ_G0028510] or LOC110323386 [MGP_PahariEiJ_G0028514] or LOC110322973 [MGP_PahariEiJ_G0028640] or MGP_PahariEiJ_G0028643 or LOC110323838 [MGP_PahariEiJ_G0028644]

48. HMR_0992, EC 1.14.14.1
   11,12,15-THETA <-> 15H-11,12-EETA + H2O  (cytosol)
   Genes: LOC110331873 [MGP_PahariEiJ_G0012633] or LOC110329381 [MGP_PahariEiJ_G0013856] or LOC110318652 [MGP_PahariEiJ_G0014424] or LOC110328587 [MGP_PahariEiJ_G0015093] or LOC110328034 [MGP_PahariEiJ_G0015144] or LOC110328033 [MGP_PahariEiJ_G0015145] or LOC110334832 [MGP_PahariEiJ_G0020086] or LOC110334761 [MGP_PahariEiJ_G0020087] or LOC110334675 [MGP_PahariEiJ_G0020088] or MGP_PahariEiJ_G0020089 or MGP_PahariEiJ_G0020090 or LOC110334795 [MGP_PahariEiJ_G0020091] or LOC110334835 [MGP_PahariEiJ_G0020092] or LOC110334867 [MGP_PahariEiJ_G0020093] or LOC110334914 [MGP_PahariEiJ_G0020094] or LOC110334866 [MGP_PahariEiJ_G0020095] or LOC110335974 [MGP_PahariEiJ_G0020393] or LOC110335735 [MGP_PahariEiJ_G0020887] or LOC110336692 [MGP_PahariEiJ_G0021236] or LOC110313181 [MGP_PahariEiJ_G0024471] or LOC110312811 [MGP_PahariEiJ_G0024587] or MGP_PahariEiJ_G0024588 or MGP_PahariEiJ_G0024589 or LOC110320955 [MGP_PahariEiJ_G0027088] or LOC110323340 [MGP_PahariEiJ_G0028510] or LOC110323386 [MGP_PahariEiJ_G0028514] or LOC110322973 [MGP_PahariEiJ_G0028640] or MGP_PahariEiJ_G0028643 or LOC110323838 [MGP_PahariEiJ_G0028644]

49. HMR_0993, EC 1.14.14.1
   11h-14,15-EETA <-> 15(S)-HPETE  (cytosol)
   Genes: LOC110331873 [MGP_PahariEiJ_G0012633] or LOC110329381 [MGP_PahariEiJ_G0013856] or LOC110318652 [MGP_PahariEiJ_G0014424] or LOC110328587 [MGP_PahariEiJ_G0015093] or LOC110328034 [MGP_PahariEiJ_G0015144] or LOC110328033 [MGP_PahariEiJ_G0015145] or LOC110334832 [MGP_PahariEiJ_G0020086] or LOC110334761 [MGP_PahariEiJ_G0020087] or LOC110334675 [MGP_PahariEiJ_G0020088] or MGP_PahariEiJ_G0020089 or MGP_PahariEiJ_G0020090 or LOC110334795 [MGP_PahariEiJ_G0020091] or LOC110334835 [MGP_PahariEiJ_G0020092] or LOC110334867 [MGP_PahariEiJ_G0020093] or LOC110334914 [MGP_PahariEiJ_G0020094] or LOC110334866 [MGP_PahariEiJ_G0020095] or LOC110335974 [MGP_PahariEiJ_G0020393] or LOC110335735 [MGP_PahariEiJ_G0020887] or LOC110336692 [MGP_PahariEiJ_G0021236] or LOC110313181 [MGP_PahariEiJ_G0024471] or LOC110312811 [MGP_PahariEiJ_G0024587] or MGP_PahariEiJ_G0024588 or MGP_PahariEiJ_G0024589 or LOC110320955 [MGP_PahariEiJ_G0027088] or LOC110323340 [MGP_PahariEiJ_G0028510] or LOC110323386 [MGP_PahariEiJ_G0028514] or LOC110322973 [MGP_PahariEiJ_G0028640] or MGP_PahariEiJ_G0028643 or LOC110323838 [MGP_PahariEiJ_G0028644]

50. HMR_1010, EC 1.13.11.31
   14,15-DiHETE <-> 15(S)-HPETE  (cytosol)
   Genes: Alox12 [MGP_PahariEiJ_G0017757]
   Evidence: PMID 10224163

51. HMR_1015, EC 1.13.11.34
   15(S)-HPETE + O2 -> 5,6-epoxytetraene + H2O2  (cytosol)
   Genes: Alox5 [MGP_PahariEiJ_G0022521]
   Evidence: PMID 9870464, 11323741

52. HMR_1020, EC 3.3.2.9, 3.3.2.10
   5,6-epoxytetraene + H2O <-> lipoxin B4  (cytosol)
   Genes: MGP_PahariEiJ_G0028219 or Ephx2 [MGP_PahariEiJ_G0030453]
   Evidence: PMID 11323741, 9870464

53. HMR_1025, EC 3.3.2.9, 3.3.2.10
   5,6-epoxytetraene + H2O <-> lipoxin A4  (cytosol)
   Genes: MGP_PahariEiJ_G0028219 or Ephx2 [MGP_PahariEiJ_G0030453]
   Evidence: PMID 9870464, 11323741

54. Arachidonate 12-Lipoxygenase, EC 1.13.11.31
   12(S)-HPETE + 2 GSH -> 12(S)-HETE + GSSG + H2O  (cytosol)
   Genes: Alox12 [MGP_PahariEiJ_G0017757]

55. HMR_1040
   12(S)-HETE + NADP+ -> 12-oxoETE + H+ + NADPH  (cytosol)

56. HMR_1071, EC 1.14.13.30
   12(S)-HETE + H+ + NADPH + O2 -> 12,20-diHETE + H2O + NADP+  (cytosol)
   Genes: LOC110335465 [MGP_PahariEiJ_G0020392] or LOC110335974 [MGP_PahariEiJ_G0020393] or LOC110335957 [MGP_PahariEiJ_G0020395] or LOC110335956 [MGP_PahariEiJ_G0020396] or LOC110335593 [MGP_PahariEiJ_G0020401] or LOC110336552 [MGP_PahariEiJ_G0021671] or MGP_PahariEiJ_G0028643
   Evidence: PMID 3040745

57. HMR_1073, EC 1.13.11.31
   12(S)-HETE + 2 H+ + O2 -> 11,12-dihydroxy-(5E,7E,9E,14Z)-eicosatetraenoate + H2O  (cytosol)
   Genes: Alox12 [MGP_PahariEiJ_G0017757]

58. HMR_1074, EC 1.3.1.-
   12(S)-HETE + H+ + NADH <-> 12-hetre + NAD+  (cytosol)
   Genes: Tecrl [MGP_PahariEiJ_G0017113] or Hsd17b12 [MGP_PahariEiJ_G0025432] or Ptgr1 [MGP_PahariEiJ_G0028394]

59. HMR_1075, EC 1.13.11.34
   12(S)-HETE + 2 H+ + O2 -> H2O + leukotriene B4  (cytosol)
   Genes: Alox5 [MGP_PahariEiJ_G0022521]
   Evidence: PMID 9837935, 2377602, 10224163

60. HMR_1050, EC 2.5.1.18
   GSH + hepoxilin A3 <-> hepoxilin A3-c  (cytosol)
   Genes: MGP_PahariEiJ_G0013981 or Gsto1 [MGP_PahariEiJ_G0014552] or Gsto2 [MGP_PahariEiJ_G0014553] or Gstk1 [MGP_PahariEiJ_G0022044] or Hpgds [MGP_PahariEiJ_G0022199] or Mgst1 [MGP_PahariEiJ_G0022776] or Ptges [MGP_PahariEiJ_G0024860] or MGP_PahariEiJ_G0026419 or Gstm3 [MGP_PahariEiJ_G0026957] or LOC110319755 [MGP_PahariEiJ_G0026958] or LOC110320857 [MGP_PahariEiJ_G0026959] or LOC110320061 [MGP_PahariEiJ_G0026960] or LOC110320064 [MGP_PahariEiJ_G0026961] or LOC110320060 [MGP_PahariEiJ_G0026962] or LOC110320062 [MGP_PahariEiJ_G0026963] or MGP_PahariEiJ_G0027239 or Mgst3 [MGP_PahariEiJ_G0028062] or Gstz1 [MGP_PahariEiJ_G0029745] or LOC110326404 [MGP_PahariEiJ_G0030868]
   Evidence: PMID 9755286

61. HMR_1063, EC 1.13.11.31
   8(S)-HPETE + 2 GSH -> 8(S)-HETE + GSSG + H2O  (cytosol)
   Genes: Alox12 [MGP_PahariEiJ_G0017757]

62. Glutathione Peroxidase, EC 1.11.1.9
   5(S)-HPETE + 2 GSH -> 5(S)-HETE + GSSG + H2O  (mitochondria)
   Genes: Gpx1 [MGP_PahariEiJ_G0015552] or Gpx8 [MGP_PahariEiJ_G0015973] or Gpx3 [MGP_PahariEiJ_G0017498] or Gpx6 [MGP_PahariEiJ_G0019316] or MGP_PahariEiJ_G0025155 or Prdx6 [MGP_PahariEiJ_G0027999] or Gpx7 [MGP_PahariEiJ_G0028600] or Gpx2 [MGP_PahariEiJ_G0029629] or Gpx4 [MGP_PahariEiJ_G0030975]

63. HMR_0964, EC 1.13.11.31
   5(S)-HETE + 2 H+ + O2 -> H2O + leukotriene B4  (mitochondria)
   Genes: Alox12 [MGP_PahariEiJ_G0017757]
   Evidence: PMID 1326548, 7929234

64. Carbonyl Reductase (NADPH), EC 1.1.1.184
   leukotriene B4 + NADP+ <-> H+ + NADPH + 5-oxo-12-HETE  (mitochondria)
   Genes: LOC110325487 [MGP_PahariEiJ_G0030308]
   Evidence: PMID 1326548, 7929234

65. Carbonyl Reductase (NADPH), EC 1.1.1.184
   5(S)-HETE + NADP+ <-> H+ + NADPH + 5-oxo-ETE  (mitochondria)
   Genes: LOC110325487 [MGP_PahariEiJ_G0030308]
   Evidence: PMID 1326548, 7929234

66. Arachidonate 12-Lipoxygenase, EC 1.13.11.31
   O2 + 2 5-oxo-ETE -> 2 5-oxo-12-HETE  (mitochondria)
   Evidence: PMID 1326548, 7929234

67. HMR_0967, EC 1.13.11.31
   5(S)-HETE + 2 H+ + O2 -> H2O + leukotriene B4  (endoplasmic reticulum)
   Genes: Alox12 [MGP_PahariEiJ_G0017757]
   Evidence: PMID 1326548, 7929234

68. Leukotriene-B4 20-Monooxygenase, EC 1.14.13.30
   H+ + leukotriene B4 + NADPH + O2 -> H2O + NADP+ + 5,12,20-TriHETE  (endoplasmic reticulum)
   Genes: LOC110335465 [MGP_PahariEiJ_G0020392] or LOC110335957 [MGP_PahariEiJ_G0020395] or LOC110335956 [MGP_PahariEiJ_G0020396] or LOC110335593 [MGP_PahariEiJ_G0020401] or LOC110336552 [MGP_PahariEiJ_G0021671]
   Evidence: PMID 10224163, 2377602, 9837935

69. Leukotriene-B4 20-Monooxygenase, EC 1.14.13.30
   5,12-DiHETE + H+ + NADPH + O2 -> 5,12,20-TriHETE + H2O + NADP+  (cytosol)
   Genes: LOC110335465 [MGP_PahariEiJ_G0020392] or LOC110335974 [MGP_PahariEiJ_G0020393] or LOC110335957 [MGP_PahariEiJ_G0020395] or LOC110335956 [MGP_PahariEiJ_G0020396] or LOC110335593 [MGP_PahariEiJ_G0020401] or LOC110336552 [MGP_PahariEiJ_G0021671] or MGP_PahariEiJ_G0028643
   Evidence: PMID 9837935, 2377602, 10224163

70. HMR_0983, EC 1.13.11.33
   arachidonate + O2 -> 15(S)-HPETE  (cytosol)
   Genes: Alox15b [MGP_PahariEiJ_G0017690] or LOC110332116 [MGP_PahariEiJ_G0017759]

71. Arachidonate 15-Lipoxygenase, EC 1.13.11.33
   arachidonate + O2 -> 15(S)-HPETE  (nucleus)
   Genes: Alox15b [MGP_PahariEiJ_G0017690] or LOC110332116 [MGP_PahariEiJ_G0017759]

72. HMR_1011, EC 1.13.11.31
   14,15-DiHETE <-> 15(S)-HPETE  (nucleus)
   Genes: Alox12 [MGP_PahariEiJ_G0017757]
   Evidence: PMID 10224163

73. HMR_1016, EC 1.13.11.34
   15(S)-HPETE + O2 -> 5,6-epoxytetraene + H2O2  (nucleus)
   Genes: Alox5 [MGP_PahariEiJ_G0022521]
   Evidence: PMID 9870464, 11323741

74. HMR_1021, EC 3.3.2.9, 3.3.2.10
   5,6-epoxytetraene + H2O <-> lipoxin B4  (nucleus)
   Genes: MGP_PahariEiJ_G0028219 or Ephx2 [MGP_PahariEiJ_G0030453]
   Evidence: PMID 11323741, 9870464

75. HMR_1026, EC 3.3.2.9, 3.3.2.10
   5,6-epoxytetraene + H2O <-> lipoxin A4  (nucleus)
   Genes: MGP_PahariEiJ_G0028219 or Ephx2 [MGP_PahariEiJ_G0030453]
   Evidence: PMID 9870464, 11323741

76. Arachidonate 15-Lipoxygenase, EC 1.13.11.33
   arachidonate + O2 -> 15(S)-HPETE  (endoplasmic reticulum)
   Genes: Alox15b [MGP_PahariEiJ_G0017690] or LOC110332116 [MGP_PahariEiJ_G0017759]

77. HMR_1017, EC 1.13.11.34
   15(S)-HPETE + O2 -> 5,6-epoxytetraene + H2O2  (endoplasmic reticulum)
   Genes: Alox5 [MGP_PahariEiJ_G0022521]
   Evidence: PMID 9870464, 11323741

78. HMR_1022, EC 3.3.2.9, 3.3.2.10
   5,6-epoxytetraene + H2O <-> lipoxin B4  (endoplasmic reticulum)
   Genes: MGP_PahariEiJ_G0028219 or Ephx2 [MGP_PahariEiJ_G0030453]
   Evidence: PMID 11323741, 9870464

79. HMR_1027, EC 3.3.2.9, 3.3.2.10
   5,6-epoxytetraene + H2O <-> lipoxin A4  (endoplasmic reticulum)
   Genes: MGP_PahariEiJ_G0028219 or Ephx2 [MGP_PahariEiJ_G0030453]
   Evidence: PMID 9870464, 11323741

80. HMR_0989, EC 1.1.1.232
   15(S)-HETE + NADP+ -> 15-oxoETE + H+ + NADPH  (cytosol)

81. HMR_0990, EC 1.1.1.232
   15(S)-HETE + NAD+ -> 15-oxoETE + H+ + NADH  (cytosol)

82. HMR_0994, EC 1.14.14.1
   11,14,15-THETA <-> 11h-14,15-EETA + H2O  (cytosol)
   Genes: LOC110331873 [MGP_PahariEiJ_G0012633] or LOC110329381 [MGP_PahariEiJ_G0013856] or LOC110318652 [MGP_PahariEiJ_G0014424] or LOC110328587 [MGP_PahariEiJ_G0015093] or LOC110328034 [MGP_PahariEiJ_G0015144] or LOC110328033 [MGP_PahariEiJ_G0015145] or LOC110334832 [MGP_PahariEiJ_G0020086] or LOC110334761 [MGP_PahariEiJ_G0020087] or LOC110334675 [MGP_PahariEiJ_G0020088] or MGP_PahariEiJ_G0020089 or MGP_PahariEiJ_G0020090 or LOC110334795 [MGP_PahariEiJ_G0020091] or LOC110334835 [MGP_PahariEiJ_G0020092] or LOC110334867 [MGP_PahariEiJ_G0020093] or LOC110334914 [MGP_PahariEiJ_G0020094] or LOC110334866 [MGP_PahariEiJ_G0020095] or LOC110335974 [MGP_PahariEiJ_G0020393] or LOC110335735 [MGP_PahariEiJ_G0020887] or LOC110336692 [MGP_PahariEiJ_G0021236] or LOC110313181 [MGP_PahariEiJ_G0024471] or LOC110312811 [MGP_PahariEiJ_G0024587] or MGP_PahariEiJ_G0024588 or MGP_PahariEiJ_G0024589 or LOC110320955 [MGP_PahariEiJ_G0027088] or LOC110323340 [MGP_PahariEiJ_G0028510] or LOC110323386 [MGP_PahariEiJ_G0028514] or LOC110322973 [MGP_PahariEiJ_G0028640] or MGP_PahariEiJ_G0028643 or LOC110323838 [MGP_PahariEiJ_G0028644]

83. HMR_0995, EC 1.14.99.1
   arachidonate + H+ + NADPH + O2 -> 15(R)-HETE + H2O + NADP+  (cytosol)
   Genes: Ptgs1 [MGP_PahariEiJ_G0024947] or Ptgs2 [MGP_PahariEiJ_G0027921]

84. HMR_0998, EC 1.13.11.34
   15(R)-HETE + O2 -> (5S,6S)-epoxy-(15R)-hydroxy-ETE + H2O  (cytosol)
   Genes: Alox5 [MGP_PahariEiJ_G0022521]
   Evidence: PMID 11323741, 9870464

85. HMR_1002, EC 3.3.2.9, 3.3.2.10
   (5S,6S)-epoxy-(15R)-hydroxy-ETE + H2O <-> 15-epi-lipoxin A4  (cytosol)
   Genes: MGP_PahariEiJ_G0028219 or Ephx2 [MGP_PahariEiJ_G0030453]
   Evidence: PMID 11323741, 9870464

86. HMR_1006, EC 3.3.2.9, 3.3.2.10
   (5S,6S)-epoxy-(15R)-hydroxy-ETE + H2O <-> 15-epi-lipoxin B4  (cytosol)
   Genes: MGP_PahariEiJ_G0028219 or Ephx2 [MGP_PahariEiJ_G0030453]
   Evidence: PMID 11323741, 9870464

87. HMR_0997, EC 1.14.99.1
   arachidonate + H+ + NADPH + O2 -> 15(R)-HETE + H2O + NADP+  (endoplasmic reticulum)
   Genes: Ptgs1 [MGP_PahariEiJ_G0024947] or Ptgs2 [MGP_PahariEiJ_G0027921]

88. HMR_1000, EC 1.13.11.34
   15(R)-HETE + O2 -> (5S,6S)-epoxy-(15R)-hydroxy-ETE + H2O  (endoplasmic reticulum)
   Genes: Alox5 [MGP_PahariEiJ_G0022521]
   Evidence: PMID 11323741, 9870464

89. HMR_1004, EC 3.3.2.9, 3.3.2.10
   (5S,6S)-epoxy-(15R)-hydroxy-ETE + H2O <-> 15-epi-lipoxin A4  (endoplasmic reticulum)
   Genes: MGP_PahariEiJ_G0028219 or Ephx2 [MGP_PahariEiJ_G0030453]
   Evidence: PMID 11323741, 9870464

90. HMR_1008, EC 3.3.2.9, 3.3.2.10
   (5S,6S)-epoxy-(15R)-hydroxy-ETE + H2O <-> 15-epi-lipoxin B4  (endoplasmic reticulum)
   Genes: MGP_PahariEiJ_G0028219 or Ephx2 [MGP_PahariEiJ_G0030453]
   Evidence: PMID 11323741, 9870464

91. HMR_1013, EC 1.13.11.34
   14,15-DiHETE + 2 H+ + O2 -> H2O + lipoxin B4  (cytosol)
   Genes: Alox5 [MGP_PahariEiJ_G0022521]
   Evidence: PMID 9870464, 11323741

92. HMR_1014, EC 1.13.11.34
   14,15-DiHETE + 2 H+ + O2 -> H2O + lipoxin B4  (nucleus)
   Genes: Alox5 [MGP_PahariEiJ_G0022521]
   Evidence: PMID 9870464, 11323741

93. HMR_1029, EC 1.13.11.31
   arachidonate + O2 -> 12(S)-HPETE  (cytosol)
   Genes: Alox12 [MGP_PahariEiJ_G0017757]

94. HMR_1041, EC 5.4.4.-
   12(S)-HPETE <-> hepoxilin B3  (cytosol)

95. HMR_1042
   H2O + hepoxilin B3 <-> trioxilin B3  (cytosol)

96. HMR_1043, EC 1.11.1.9
   12(S)-HPETE <-> hepoxilin A3  (cytosol)
   Genes: Gpx1 [MGP_PahariEiJ_G0015552] or Gpx8 [MGP_PahariEiJ_G0015973] or Gpx3 [MGP_PahariEiJ_G0017498] or Gpx6 [MGP_PahariEiJ_G0019316] or MGP_PahariEiJ_G0025155 or Prdx6 [MGP_PahariEiJ_G0027999] or Gpx7 [MGP_PahariEiJ_G0028600] or Gpx2 [MGP_PahariEiJ_G0029629] or Gpx4 [MGP_PahariEiJ_G0030975]
   Evidence: PMID 9837935, 3942774, 2377602, 10224163

97. HMR_1055, EC 3.3.2.9, 3.3.2.10
   H2O + hepoxilin A3 <-> trioxilin A3  (cytosol)
   Genes: MGP_PahariEiJ_G0028219 or Ephx2 [MGP_PahariEiJ_G0030453]
   Evidence: PMID 3942774

98. HMR_1059, EC 1.14.13.30
   H+ + hepoxilin A3 + NADPH + O2 -> 20-OH-hepoxilin A3 + H2O + NADP+  (cytosol)
   Genes: LOC110335465 [MGP_PahariEiJ_G0020392] or LOC110335974 [MGP_PahariEiJ_G0020393] or LOC110335957 [MGP_PahariEiJ_G0020395] or LOC110335956 [MGP_PahariEiJ_G0020396] or LOC110335593 [MGP_PahariEiJ_G0020401] or LOC110336552 [MGP_PahariEiJ_G0021671] or MGP_PahariEiJ_G0028643
   Evidence: PMID 9837935, 2377602, 10224163

99. Arachidonate:Oxygen 12-Oxidoreductase, EC 1.13.11.31
   arachidonate + O2 -> 12(S)-HPETE  (extracellular)
   Genes: Alox12 [MGP_PahariEiJ_G0017757]

100. HMR_1045, EC 1.11.1.9
   12(S)-HPETE <-> hepoxilin A3  (extracellular)
   Genes: Gpx1 [MGP_PahariEiJ_G0015552] or Gpx8 [MGP_PahariEiJ_G0015973] or Gpx3 [MGP_PahariEiJ_G0017498] or Gpx6 [MGP_PahariEiJ_G0019316] or MGP_PahariEiJ_G0025155 or Prdx6 [MGP_PahariEiJ_G0027999] or Gpx7 [MGP_PahariEiJ_G0028600] or Gpx2 [MGP_PahariEiJ_G0029629] or Gpx4 [MGP_PahariEiJ_G0030975]
   Evidence: PMID 9837935, 3942774, 2377602, 10224163

101. Arachidonate:Oxygen 12-Oxidoreductase, EC 1.13.11.31
   arachidonate + O2 -> 12(S)-HPETE  (endoplasmic reticulum)
   Genes: Alox12 [MGP_PahariEiJ_G0017757]

102. Arachidonate 12-Lipoxygenase, EC 1.13.11.31
   12(S)-HPETE + 2 GSH -> 12(S)-HETE + GSSG + H2O  (endoplasmic reticulum)
   Genes: Alox12 [MGP_PahariEiJ_G0017757]

103. HMR_1072, EC 1.14.13.30
   12(S)-HETE + H+ + NADPH + O2 -> 12,20-diHETE + H2O + NADP+  (endoplasmic reticulum)
   Genes: LOC110335465 [MGP_PahariEiJ_G0020392] or LOC110335974 [MGP_PahariEiJ_G0020393] or LOC110335957 [MGP_PahariEiJ_G0020395] or LOC110335956 [MGP_PahariEiJ_G0020396] or LOC110335593 [MGP_PahariEiJ_G0020401] or LOC110336552 [MGP_PahariEiJ_G0021671] or MGP_PahariEiJ_G0028643
   Evidence: PMID 3040745

104. Arachidonate 5-Lipoxygenase, EC 1.13.11.34
   12(S)-HETE + 2 H+ + O2 -> H2O + leukotriene B4  (endoplasmic reticulum)
   Genes: Alox5 [MGP_PahariEiJ_G0022521]
   Evidence: PMID 9837935, 2377602, 10224163

105. HMR_1049, EC 1.11.1.9
   12(S)-HPETE <-> hepoxilin A3  (endoplasmic reticulum)
   Genes: Gpx1 [MGP_PahariEiJ_G0015552] or Gpx8 [MGP_PahariEiJ_G0015973] or Gpx3 [MGP_PahariEiJ_G0017498] or Gpx6 [MGP_PahariEiJ_G0019316] or MGP_PahariEiJ_G0025155 or Prdx6 [MGP_PahariEiJ_G0027999] or Gpx7 [MGP_PahariEiJ_G0028600] or Gpx2 [MGP_PahariEiJ_G0029629] or Gpx4 [MGP_PahariEiJ_G0030975]
   Evidence: PMID 9837935, 3942774, 2377602, 10224163

106. HMR_1053, EC 2.5.1.18
   GSH + hepoxilin A3 <-> hepoxilin A3-c  (endoplasmic reticulum)
   Genes: MGP_PahariEiJ_G0013981 or Gsto1 [MGP_PahariEiJ_G0014552] or Gsto2 [MGP_PahariEiJ_G0014553] or Gstk1 [MGP_PahariEiJ_G0022044] or Hpgds [MGP_PahariEiJ_G0022199] or Mgst1 [MGP_PahariEiJ_G0022776] or Ptges [MGP_PahariEiJ_G0024860] or MGP_PahariEiJ_G0026419 or Gstm3 [MGP_PahariEiJ_G0026957] or LOC110319755 [MGP_PahariEiJ_G0026958] or LOC110320857 [MGP_PahariEiJ_G0026959] or LOC110320061 [MGP_PahariEiJ_G0026960] or LOC110320064 [MGP_PahariEiJ_G0026961] or LOC110320060 [MGP_PahariEiJ_G0026962] or LOC110320062 [MGP_PahariEiJ_G0026963] or MGP_PahariEiJ_G0027239 or Mgst3 [MGP_PahariEiJ_G0028062] or Gstz1 [MGP_PahariEiJ_G0029745] or LOC110326404 [MGP_PahariEiJ_G0030868]
   Evidence: PMID 9755286

107. HMR_1057, EC 3.3.2.9, 3.3.2.10
   H2O + hepoxilin A3 <-> trioxilin A3  (endoplasmic reticulum)
   Genes: MGP_PahariEiJ_G0028219 or Ephx2 [MGP_PahariEiJ_G0030453]
   Evidence: PMID 3942774

108. HMR_1061, EC 1.14.13.30
   H+ + hepoxilin A3 + NADPH + O2 -> 20-OH-hepoxilin A3 + H2O + NADP+  (endoplasmic reticulum)
   Genes: LOC110335465 [MGP_PahariEiJ_G0020392] or LOC110335974 [MGP_PahariEiJ_G0020393] or LOC110335957 [MGP_PahariEiJ_G0020395] or LOC110335956 [MGP_PahariEiJ_G0020396] or LOC110335593 [MGP_PahariEiJ_G0020401] or LOC110336552 [MGP_PahariEiJ_G0021671] or MGP_PahariEiJ_G0028643
   Evidence: PMID 9837935, 2377602, 10224163

109. HMR_1062, EC 1.13.11.31
   arachidonate + O2 -> 8(S)-HPETE  (cytosol)
   Genes: Alox12 [MGP_PahariEiJ_G0017757]

110. HMR_1064, EC 1.13.11.31
   arachidonate + O2 -> (11R)-HPETE  (cytosol)
   Genes: Alox12 [MGP_PahariEiJ_G0017757]

111. HMR_1079, EC 3.5.1.99
   arachidonate + glycerol + 5 H+ -> 2 H2O + noladin-ether  (cytosol)
   Genes: Faah [MGP_PahariEiJ_G0028653]

112. HMR_3015, EC 3.1.2.2, 3.1.2.22
   arachidonyl-CoA + H2O -> arachidonate + CoA + H+  (peroxisome)
   Genes: Egfl8 [MGP_PahariEiJ_G0020462] or Ppt2 [MGP_PahariEiJ_G0020463] or LOC110323900 [MGP_PahariEiJ_G0028346] or Ppt1 [MGP_PahariEiJ_G0028754] or Acot7 [MGP_PahariEiJ_G0029199] or MGP_PahariEiJ_G0029687 or LOC110324525 [MGP_PahariEiJ_G0029688] or LOC110324653 [MGP_PahariEiJ_G0029689] or LOC110324711 [MGP_PahariEiJ_G0029691] or LOC110324526 [MGP_PahariEiJ_G0029692]
   Evidence: PMID 10092594, 6151837

113. Arachidonate 15-Lipoxygenase, EC 1.13.11.33
   arachidonate + O2 -> 15(S)-HPETE  (peroxisome)
   Genes: Alox15b [MGP_PahariEiJ_G0017690] or LOC110332116 [MGP_PahariEiJ_G0017759]

114. HMR_1018, EC 1.13.11.34
   15(S)-HPETE + O2 -> 5,6-epoxytetraene + H2O2  (peroxisome)
   Genes: Alox5 [MGP_PahariEiJ_G0022521]
   Evidence: PMID 9870464, 11323741

115. HMR_1023, EC 3.3.2.9, 3.3.2.10
   5,6-epoxytetraene + H2O <-> lipoxin B4  (peroxisome)
   Genes: MGP_PahariEiJ_G0028219 or Ephx2 [MGP_PahariEiJ_G0030453]
   Evidence: PMID 11323741, 9870464

116. HMR_1028, EC 3.3.2.9, 3.3.2.10
   5,6-epoxytetraene + H2O <-> lipoxin A4  (peroxisome)
   Genes: MGP_PahariEiJ_G0028219 or Ephx2 [MGP_PahariEiJ_G0030453]
   Evidence: PMID 9870464, 11323741

117. HMR_0996, EC 1.14.99.1
   arachidonate + H+ + NADPH + O2 -> 15(R)-HETE + H2O + NADP+  (peroxisome)
   Genes: Ptgs1 [MGP_PahariEiJ_G0024947] or Ptgs2 [MGP_PahariEiJ_G0027921]

118. HMR_0999, EC 1.13.11.34
   15(R)-HETE + O2 -> (5S,6S)-epoxy-(15R)-hydroxy-ETE + H2O  (peroxisome)
   Genes: Alox5 [MGP_PahariEiJ_G0022521]
   Evidence: PMID 11323741, 9870464

119. HMR_1003, EC 3.3.2.9, 3.3.2.10
   (5S,6S)-epoxy-(15R)-hydroxy-ETE + H2O <-> 15-epi-lipoxin A4  (peroxisome)
   Genes: MGP_PahariEiJ_G0028219 or Ephx2 [MGP_PahariEiJ_G0030453]
   Evidence: PMID 11323741, 9870464

120. HMR_1007, EC 3.3.2.9, 3.3.2.10
   (5S,6S)-epoxy-(15R)-hydroxy-ETE + H2O <-> 15-epi-lipoxin B4  (peroxisome)
   Genes: MGP_PahariEiJ_G0028219 or Ephx2 [MGP_PahariEiJ_G0030453]
   Evidence: PMID 11323741, 9870464

121. HMR_1034, EC 1.13.11.31
   arachidonate + O2 -> 12(S)-HPETE  (peroxisome)
   Genes: Alox12 [MGP_PahariEiJ_G0017757]

122. HMR_1048, EC 1.11.1.9
   12(S)-HPETE <-> hepoxilin A3  (peroxisome)
   Genes: Gpx1 [MGP_PahariEiJ_G0015552] or Gpx8 [MGP_PahariEiJ_G0015973] or Gpx3 [MGP_PahariEiJ_G0017498] or Gpx6 [MGP_PahariEiJ_G0019316] or MGP_PahariEiJ_G0025155 or Prdx6 [MGP_PahariEiJ_G0027999] or Gpx7 [MGP_PahariEiJ_G0028600] or Gpx2 [MGP_PahariEiJ_G0029629] or Gpx4 [MGP_PahariEiJ_G0030975]
   Evidence: PMID 9837935, 3942774, 2377602, 10224163

123. HMR_1054, EC 2.5.1.18
   GSH + hepoxilin A3 <-> hepoxilin A3-c  (peroxisome)
   Genes: MGP_PahariEiJ_G0013981 or Gsto1 [MGP_PahariEiJ_G0014552] or Gsto2 [MGP_PahariEiJ_G0014553] or Gstk1 [MGP_PahariEiJ_G0022044] or Hpgds [MGP_PahariEiJ_G0022199] or Mgst1 [MGP_PahariEiJ_G0022776] or Ptges [MGP_PahariEiJ_G0024860] or MGP_PahariEiJ_G0026419 or Gstm3 [MGP_PahariEiJ_G0026957] or LOC110319755 [MGP_PahariEiJ_G0026958] or LOC110320857 [MGP_PahariEiJ_G0026959] or LOC110320061 [MGP_PahariEiJ_G0026960] or LOC110320064 [MGP_PahariEiJ_G0026961] or LOC110320060 [MGP_PahariEiJ_G0026962] or LOC110320062 [MGP_PahariEiJ_G0026963] or MGP_PahariEiJ_G0027239 or Mgst3 [MGP_PahariEiJ_G0028062] or Gstz1 [MGP_PahariEiJ_G0029745] or LOC110326404 [MGP_PahariEiJ_G0030868]
   Evidence: PMID 9755286

124. HMR_1058, EC 3.3.2.9, 3.3.2.10
   H2O + hepoxilin A3 <-> trioxilin A3  (peroxisome)
   Genes: MGP_PahariEiJ_G0028219 or Ephx2 [MGP_PahariEiJ_G0030453]
   Evidence: PMID 3942774

125. Arachidonate 5-Lipoxygenase, EC 1.13.11.34
   O2 + 15(R)-HETE -> H2O + (5S,6S)-epoxy-(15R)-hydroxy-ETE  (nucleus)
   Genes: Alox5 [MGP_PahariEiJ_G0022521]
   Evidence: PMID 11323741, 9870464

126. Unspecific Monooxygenase, EC 1.14.14.1
   arachidonate + FADH2 + O2 -> FAD + H2O + 11,12-EET  (endoplasmic reticulum)
   Genes: LOC110331873 [MGP_PahariEiJ_G0012633] or LOC110329381 [MGP_PahariEiJ_G0013856] or LOC110318652 [MGP_PahariEiJ_G0014424] or LOC110328587 [MGP_PahariEiJ_G0015093] or LOC110328034 [MGP_PahariEiJ_G0015144] or LOC110328033 [MGP_PahariEiJ_G0015145] or LOC110334832 [MGP_PahariEiJ_G0020086] or LOC110334761 [MGP_PahariEiJ_G0020087] or LOC110334675 [MGP_PahariEiJ_G0020088] or MGP_PahariEiJ_G0020089 or MGP_PahariEiJ_G0020090 or LOC110334795 [MGP_PahariEiJ_G0020091] or LOC110334835 [MGP_PahariEiJ_G0020092] or LOC110334867 [MGP_PahariEiJ_G0020093] or LOC110334914 [MGP_PahariEiJ_G0020094] or LOC110334866 [MGP_PahariEiJ_G0020095] or LOC110335974 [MGP_PahariEiJ_G0020393] or LOC110335735 [MGP_PahariEiJ_G0020887] or LOC110336692 [MGP_PahariEiJ_G0021236] or LOC110313181 [MGP_PahariEiJ_G0024471] or LOC110312811 [MGP_PahariEiJ_G0024587] or MGP_PahariEiJ_G0024588 or MGP_PahariEiJ_G0024589 or LOC110323340 [MGP_PahariEiJ_G0028510] or LOC110323386 [MGP_PahariEiJ_G0028514] or LOC110322973 [MGP_PahariEiJ_G0028640] or MGP_PahariEiJ_G0028643 or LOC110323838 [MGP_PahariEiJ_G0028644]
   Evidence: PMID 8651708

127. Leukotriene-B4 20-Monooxygenase, EC 1.14.13.30
   5(S)-HETE + H+ + NADPH + O2 -> H2O + NADP+ + 20-hydroxy-5S-HETE  (endoplasmic reticulum)
   Genes: LOC110335465 [MGP_PahariEiJ_G0020392] or LOC110335957 [MGP_PahariEiJ_G0020395] or LOC110335956 [MGP_PahariEiJ_G0020396] or LOC110335593 [MGP_PahariEiJ_G0020401] or LOC110336552 [MGP_PahariEiJ_G0021671]
   Evidence: PMID 1326548, 7929234

128. Arachidonate 5-Lipoxygenase, EC 1.13.11.34
   O2 + 2 5(S)-HETE -> 2 5,15-DiHETE  (nucleus)
   Genes: Alox5 [MGP_PahariEiJ_G0022521]
   Evidence: PMID 1326548, 7929234

129. Carbonyl Reductase (NADPH), EC 1.1.1.184
   NADP+ + 5(S)-HETE <-> H+ + NADPH + 5-oxo-ETE  (peroxisome)
   Genes: LOC110325487 [MGP_PahariEiJ_G0030308]
   Evidence: PMID 1326548, 7929234

130. Arachidonate 12-Lipoxygenase, EC 1.13.11.31
   O2 + 2 5-oxo-ETE -> 2 5-oxo-12-HETE  (peroxisome)
   Evidence: PMID 1326548, 7929234

131. Carbonyl Reductase (NADPH), EC 1.1.1.184
   leukotriene B4 + NADP+ <-> H+ + NADPH + 5-oxo-12-HETE  (peroxisome)
   Genes: LOC110325487 [MGP_PahariEiJ_G0030308]
   Evidence: PMID 1326548, 7929234

132. Arachidonate 5-Lipoxygenase, EC 1.13.11.34
   O2 + 2 12(S)-HETE -> 2 leukotriene B4  (nucleus)
   Genes: Alox5 [MGP_PahariEiJ_G0022521]
   Evidence: PMID 10224163, 2377602, 9837935

133. Glutathione Peroxidase, EC 1.11.1.9
   12(S)-HPETE <-> hepoxilin A3  (mitochondria)
   Genes: Gpx1 [MGP_PahariEiJ_G0015552] or Gpx4 [MGP_PahariEiJ_G0030975]
   Evidence: PMID 10224163, 2377602, 3942774, 9837935

134. Glutathione Transferase, EC 2.5.1.18
   GSH + hepoxilin A3 <-> hepoxilin A3-c  (mitochondria)
   Genes: Gstk1 [MGP_PahariEiJ_G0022044] or Mgst1 [MGP_PahariEiJ_G0022776] or Gstz1 [MGP_PahariEiJ_G0029745]
   Evidence: PMID 9755286

135. Glutathione Peroxidase, EC 1.11.1.9
   12(S)-HPETE <-> hepoxilin A3  (nucleus)
   Genes: Gpx4 [MGP_PahariEiJ_G0030975]
   Evidence: PMID 10224163, 2377602, 3942774, 9837935

136. Arachidonate 12-Lipoxygenase, EC 1.13.11.31
   O2 + 2 5(S)-HETE -> 2 leukotriene B4  (nucleus)
   Evidence: PMID 1326548, 7929234

137. Arachidonate 12-Lipoxygenase, EC 1.13.11.31
   O2 + 2 5(S)-HETE -> 2 leukotriene B4  (peroxisome)
   Evidence: PMID 1326548, 7929234

Subsystem: Arachidonic acid metabolism